Predicted complex COX12-COX13-COX4-COX5A and others
Organism: Saccharomyces cerevisiae S288C
Complex Portal accession: CPX-27987

Components:
QCR7 (Cytochrome b-c1 complex subunit 7, mitochondrial, UniProt P00128)
COX5A (Cytochrome c oxidase subunit 5A, mitochondrial, UniProt P00424)
COX6 (Cytochrome c oxidase subunit 6, mitochondrial, UniProt P00427)
COX4 (Cytochrome c oxidase subunit 4, mitochondrial, UniProt P04037)
QCR2 (Cytochrome b-c1 complex subunit 2, mitochondrial, UniProt P07257)
RIP1 (Cytochrome b-c1 complex subunit Rieske, mitochondrial, UniProt P08067)
COX13 (Cytochrome c oxidase subunit 13, mitochondrial, UniProt P32799)
RCF2 (Respiratory supercomplex factor 2, mitochondrial, UniProt P53721)
COX12 (Cytochrome c oxidase subunit 12, mitochondrial, UniProt Q01519)

Evidence: machine learning method evidence used in automatic assertion (ECO:0008004)